Translation factors in Candidatus Amoebophilus asiaticus 5a2

Genome GCF_000020565.1 (Bacteroidota); 10 of 21 orthologous groups present.

- TufA, Translation elongation factor EF-Tu, a GTPase (COG0050): AASI_RS07180 (WP_012473441.1, 395 aa)
- Pth, Peptidyl-tRNA hydrolase (COG0193; EC 3.1.1.29): AASI_RS03830 (WP_012472896.1, 191 aa)
  an N-acyl-L-alpha-aminoacyl-tRNA + H2O = an N-acyl-L-amino acid + a tRNA + H(+)
- PrfA, Protein chain release factor RF1 (COG0216): AASI_RS03615 (WP_012472858.1, 355 aa)
- Efp, Translation elongation factor P (EF-P)/translation initiation factor 5A (eIF-5A) (COG0231): AASI_RS03680 (WP_012472870.1, 190 aa)
- Tsf, Translation elongation factor EF-Ts (COG0264): AASI_RS00240 (WP_012472274.1, 277 aa)
- InfC, Translation initiation factor IF-3 (COG0290): AASI_RS02870 (WP_044282976.1, 184 aa)
- InfA, Translation initiation factor IF-1 (COG0361): AASI_RS00850 (WP_012472385.1, 76 aa)
- FusA, Translation elongation factor EF-G, a GTPase (COG0480): AASI_RS00610 (WP_012472343.1, 709 aa)
- InfB, Translation initiation factor IF-2, a GTPase (COG0532): AASI_RS00685 (WP_012472355.1, 908 aa)
- PrfB, Protein chain release factor PrfB (COG1186): AASI_RS05350 (WP_148204967.1, 359 aa)
Not found in this genome: SUI1 (COG0023), SUI2 (COG1093), GCD2 (COG1184), eRF1 (COG1503), GCD7 (COG1601), TIF6 (COG1976), EFB1 (COG2092), SelB (COG3276), PrfC (COG4108), TEF1 (COG5256), GCD11 (COG5257)
